# Butanoate metabolism - Astyanax mexicanus (Mexican tetra)
KEGG pathway amex00650
Organism: Astyanax mexicanus (Mexican tetra) (Eukaryotes > Animals > Fishes > Characiformes)
Derived from the reference map by orthology, which does not show that the pathway is active here.
Class: Metabolism > Carbohydrate metabolism

GABA (gamma-Aminobutyrate) shunt (module M00027, complete in this genome)
1) L-Glutamate => 4-Aminobutanoate. L-Glutamate <=> 4-Aminobutanoate + CO2 (R00261, EC 4.1.1.15). Catalysed by glutamate decarboxylase: gad2 (103032332), gad1a (103027950), gad1b (103023147), gad3 (103030265).
2) 4-Aminobutanoate <=> Succinate semialdehyde. 4-Aminobutanoate + 2-Oxoglutarate <=> Succinate semialdehyde + L-Glutamate (R01648, EC 2.6.1.19). Catalysed by 4-aminobutyrate aminotransferase / (S)-3-amino-2-methylpropionate transaminase: abat (103041441).
3) Succinate semialdehyde => Succinate. Succinate semialdehyde + NAD+ + H2O <=> Succinate + NADH + H+ (R00713, EC 1.2.1.24). Catalysed by succinate-semialdehyde dehydrogenase: aldh5a1 (103033070).

Ketone body biosynthesis, acetyl-CoA => acetoacetate/3-hydroxybutyrate/acetone (module M00088, partly present)
1) Acetyl-CoA <=> Acetoacetyl-CoA. 2 Acetyl-CoA <=> CoA + Acetoacetyl-CoA (R00238, EC 2.3.1.9). Catalysed by acetyl-CoA C-acetyltransferase: acat1 (103040735), acat2 (103038320).
2) Acetoacetyl-CoA + Acetyl-CoA => (S)-3-Hydroxy-3-methylglutaryl-CoA. (S)-3-Hydroxy-3-methylglutaryl-CoA + CoA <=> Acetyl-CoA + H2O + Acetoacetyl-CoA (R01978, EC 2.3.3.10). Catalysed by hydroxymethylglutaryl-CoA synthase: hmgcs1 (103042817).
3) (S)-3-Hydroxy-3-methylglutaryl-CoA => Acetoacetate + Acetyl-CoA. (S)-3-Hydroxy-3-methylglutaryl-CoA <=> Acetyl-CoA + Acetoacetate (R01360, EC 4.1.3.4). Catalysed by hydroxymethylglutaryl-CoA lyase: hmgcl (103021565), hmgcll1 (103036424).
4) Acetoacetate <=> (R)-3-Hydroxybutanoate. (R)-3-Hydroxybutanoate + NAD+ <=> Acetoacetate + NADH + H+ (R01361, EC 1.1.1.30). Catalysed by 3-hydroxybutyrate dehydrogenase: bdh1 (103031845).
5) From the product of step 3: Acetoacetate => Acetone. Reaction R01366. No gene is listed for this step.

Further reactions
* Acetoacetate <=> Acetoacetyl-CoA. Succinyl-CoA + Acetoacetate <=> Succinate + Acetoacetyl-CoA (R00410, EC 2.8.3.5). Catalysed by 3-oxoacid CoA-transferase: oxct1a (103039388), 103028178.
* Acetoacetate => Acetoacetyl-CoA. ATP + Acetoacetate + CoA <=> AMP + Diphosphate + Acetoacetyl-CoA (R01357, EC 6.2.1.16). Catalysed by acetoacetyl-CoA synthetase: aacs (103046184).
* Butanoyl-CoA => Crotonoyl-CoA. Butanoyl-CoA + FAD <=> FADH2 + Crotonoyl-CoA (R01175, EC 1.3.8.1). Catalysed by butyryl-CoA dehydrogenase: acads (111190888).
* Butanoic acid => Butanoyl-CoA. ATP + Butanoic acid + CoA <=> AMP + Diphosphate + Butanoyl-CoA (R01176, EC 6.2.1.2). Catalysed by medium-chain acyl-CoA synthetase: acsm3 (103031662).
* Crotonoyl-CoA <=> (S)-3-Hydroxybutanoyl-CoA. (S)-3-Hydroxybutanoyl-CoA <=> Crotonoyl-CoA + H2O (R03026, EC 4.2.1.17). Catalysed by enoyl-CoA hydratase: echs1 (103039905); enoyl-CoA hydratase / 3-hydroxyacyl-CoA dehydrogenase / 3,2-trans-enoyl-CoA isomerase: ehhadh (103032907); enoyl-CoA hydratase / long-chain 3-hydroxyacyl-CoA dehydrogenase: hadhaa (103046024), hadhab (103035446).
* (S)-3-Hydroxybutanoyl-CoA <=> Acetoacetyl-CoA. (S)-3-Hydroxybutanoyl-CoA + NAD+ <=> Acetoacetyl-CoA + NADH + H+ (R01975, EC 1.1.1.35). Catalysed by 3-hydroxyacyl-CoA dehydrogenase: hadh (103033308); enoyl-CoA hydratase / 3-hydroxyacyl-CoA dehydrogenase / 3,2-trans-enoyl-CoA isomerase: ehhadh.
* 2-Oxoglutarate => 2-Hydroxyglutarate. 2-Hydroxyglutarate + FAD <=> 2-Oxoglutarate + FADH2 (R03534, EC 1.1.99.2). Catalysed by 2-hydroxyglutarate dehydrogenase: l2hgdh (103038136).

Compounds on the reference map, across all species
Pyruvate; Acetyl-CoA; L-Glutamate; 2-Oxoglutarate; Succinate; Succinyl-CoA; Fumarate; Methanol; Butanoyl-CoA; Acetoacetate; Acetone; Succinate semialdehyde; Butanoic acid; Acetoacetyl-CoA; 4-Aminobutanoate; (S)-3-Hydroxy-3-methylglutaryl-CoA; (R)-Malate; Diacetyl; (R)-Acetoin; Crotonoyl-CoA; 4-Hydroxybutanoic acid; (R)-3-Hydroxybutanoate; (S)-3-Hydroxybutanoyl-CoA; Maleic acid; Butanal; (S)-Acetoin; Propan-2-ol; Vinylacetyl-CoA; Glutaconyl-1-CoA; Butanoylphosphate; 2-Hydroxyglutarate; (R,R)-Butane-2,3-diol; (S,S)-Butane-2,3-diol; 2-Hydroxyglutaryl-CoA; (R)-3-Hydroxybutanoyl-CoA; (R)-3-((R)-3-Hydroxybutanoyloxy)butanoate; (S)-2-Acetolactate; 1-Butanol; Poly-beta-hydroxybutyrate; 3-Butynoate; 3-Butyn-1-al; 3-Butyn-1-ol; 4-Hydroxybutyryl-CoA; Methyl acetate; meso-2,3-Butanediol; Propane; Butane

Modules complete in this genome
* GABA (gamma-Aminobutyrate) shunt (M00027)

Related pathways
* Glycolysis / Gluconeogenesis; Citrate cycle (TCA cycle); Alanine, aspartate and glutamate metabolism; Arginine and proline metabolism; Pyruvate metabolism; Vitamin B6 metabolism
